Menaquinone biosynthesis in Arcticibacter pallidicorallinus

Class: Quinol/quinone metabolism. Proteins placed by automatic annotation (unreviewed entries).

Sub-pathway: menaquinol from 1,4-dihydroxy-2-naphthoate
Step 2 of 2: demethylmenaquinone methyltransferase (EC 2.1.1.163). Genes: menG (B0I27_106231, A0A2T0U3J2)
  a 2-demethylmenaquinol + S-adenosyl-L-methionine = a menaquinol + S-adenosyl-L-homocysteine + H(+) [RHEA:42640]

Not placed at a step:
Member: futalosine hydrolase (EC 3.2.2.26). Genes: mqnB (B0I27_103368, A0A2T0U7K1)
  futalosine + H2O = dehypoxanthine futalosine + hypoxanthine [RHEA:25904]
Member: aminodeoxyfutalosine synthase (EC 2.5.1.120). Genes: mqnE (B0I27_109120, A0A2T0TXH7)
  3-[(1-carboxyvinyl)-oxy]benzoate + S-adenosyl-L-methionine + H2O = 6-amino-6-deoxyfutalosine + hydrogencarbonate + L-methionine + H(+) [RHEA:33075]
Member: 5,8-dihydroxy-2-naphthoate synthase (EC 4.1.99.29). Genes: mqnD (B0I27_103369, A0A2T0U7J9)
  cyclic dehypoxanthinylfutalosinate = 1,4-dihydroxy-6-naphthoate + dihydroxyacetone [RHEA:33087]
Member: chorismate dehydratase (EC 4.2.1.151). Genes: mqnA (B0I27_109118, A0A2T0TXI8)
  chorismate = 3-[(1-carboxyvinyl)-oxy]benzoate + H2O [RHEA:40051]
